MapMan bin: Cell cycle organisation > DNA replication > initiation > auxiliary factor (CDC45)
Species: Oropetium thomaeum
Database: MapMan bin assignment (PLAZA 5.0)
Identifier: 13.2.2.1
Parent bin: Cell cycle organisation > DNA replication > initiation

Genes assigned to this bin (1):
- Ot_Chr2_gn32784
